Organism: Desulfuromusa kysingii. Proteins placed by automatic annotation (unreviewed entries).

Sub-pathway: 1-deoxy-D-xylulose 5-phosphate from D-glyceraldehyde 3-phosphate and pyruvate
Step 1 of 1: 1-deoxy-D-xylulose-5-phosphate synthase (EC 2.2.1.7). Genes: dxs (SAMN05660420_01341, A0A1H3YQL8)
  D-glyceraldehyde 3-phosphate + pyruvate + H(+) = 1-deoxy-D-xylulose 5-phosphate + CO2 [RHEA:12605]

Pathway: 1-deoxy-D-xylulose 5-phosphate biosynthesis (metabolic intermediate biosynthesis) in Desulfuromusa kysingii.
